Organism: Imhoffiella purpurea. Proteins placed by automatic annotation (unreviewed entries).

Member: 3,8-divinyl protochlorophyllide a 8-vinyl-reductase (NADPH) (EC 1.3.1.75). Genes: D779_0171 (W9VAI1)
  protochlorophyllide a + NADP(+) = 3,8-divinyl protochlorophyllide a + NADPH + H(+) [RHEA:48884]

Pathway: chlorophyll biosynthesis (porphyrin-containing compound metabolism) in Imhoffiella purpurea.
